Organism: Sporisorium reilianum SRZ2. Proteins placed by automatic annotation (unreviewed entries).

Sub-pathway: D-glyceraldehyde 3-phosphate and glycerone phosphate from D-glucose
Step 1 of 4: hexokinase (EC 2.7.1.1); glucokinase (EC 2.7.1.2). Genes: sr10737 (E6ZZP8)
  D-glucose + ATP = D-glucose 6-phosphate + ADP + H(+) [RHEA:17825]
  a D-hexose + ATP = a D-hexose 6-phosphate + ADP + H(+) [RHEA:22740]
Step 1 of 4: hexokinase (EC 2.7.1.1); glucokinase (EC 2.7.1.2). Genes: sr14153 (E7A1Y9)
  D-glucose + ATP = D-glucose 6-phosphate + ADP + H(+) [RHEA:17825]
  a D-hexose + ATP = a D-hexose 6-phosphate + ADP + H(+) [RHEA:22740]
  D-fructose + ATP = D-fructose 6-phosphate + ADP + H(+) [RHEA:16125]
Step 2 of 4: glucose-6-phosphate isomerase (EC 5.3.1.9). Genes: pgi (sr14911, E6ZN21)
  alpha-D-glucose 6-phosphate = beta-D-fructose 6-phosphate [RHEA:11816]
Step 3 of 4: 6-phosphofructokinase (EC 2.7.1.11). Genes: sr10960.2 (E7A071)
  beta-D-fructose 6-phosphate + ATP = beta-D-fructose 1,6-bisphosphate + ADP + H(+) [RHEA:16109]
Step 4 of 4: fructose-bisphosphate aldolase (EC 4.1.2.13). Genes: sr11960 (E6ZL92)
  beta-D-fructose 1,6-bisphosphate = D-glyceraldehyde 3-phosphate + dihydroxyacetone phosphate [RHEA:14729]

Sub-pathway: D-glyceraldehyde 3-phosphate from glycerone phosphate
Step 1 of 1: triose-phosphate isomerase (EC 5.3.1.1). Genes: sr14165 (E7A201), sr14299 (E7A2J8)
  D-glyceraldehyde 3-phosphate = dihydroxyacetone phosphate [RHEA:18585]

Sub-pathway: pyruvate from D-glyceraldehyde 3-phosphate
Step 1 of 5: glyceraldehyde-3-phosphate dehydrogenase (phosphorylating) (EC 1.2.1.12); glyceraldehyde-3-phosphate dehydrogenase (NAD(P)(+)) (phosphorylating) (EC 1.2.1.59). Genes: sr10940.2 (E6ZVH7)
  D-glyceraldehyde 3-phosphate + phosphate + NAD(+) = (2R)-3-phospho-glyceroyl phosphate + NADH + H(+) [RHEA:10300]
Step 3 of 5: phosphoglycerate mutase (2,3-diphosphoglycerate-dependent) (EC 5.4.2.11); phosphoglycerate mutase (2,3-diphosphoglycerate-independent) (EC 5.4.2.12). Genes: sr16323 (E6ZSB1)
  (2R)-2-phosphoglycerate = (2R)-3-phosphoglycerate [RHEA:15901]
Step 4 of 5: phosphopyruvate hydratase (EC 4.2.1.11). Genes: sr14357 (E7A2Q9)
  (2R)-2-phosphoglycerate = phosphoenolpyruvate + H2O [RHEA:10164]
Step 5 of 5: pyruvate kinase (EC 2.7.1.40). Genes: sr11503 (E6ZJQ0)
  pyruvate + ATP = phosphoenolpyruvate + ADP + H(+) [RHEA:18157]

Pathway: glycolysis (carbohydrate degradation) in Sporisorium reilianum SRZ2.
